# Protein biosynthesis > ribosome biogenesis > rRNA biosynthesis > ITS2 rRNA removal

Organism: Arabidopsis thaliana
Source: MapMan bin assignment (PLAZA 5.0)

Protein biosynthesis > ribosome biogenesis > rRNA biosynthesis > ITS2 rRNA removal > pre-rRNA cleavage factor (LAS1) (1):
- AT5G12220 (las1-like family protein)

Protein biosynthesis > ribosome biogenesis > rRNA biosynthesis > ITS2 rRNA removal > polynucleotide kinase (GRC3) (1):
AT5G11010

Protein biosynthesis > ribosome biogenesis > rRNA biosynthesis > ITS2 rRNA removal > rRNA processing factor (APUM24) (1):
PUM24

Identifier: 17.1.1.9
Parent bin: Protein biosynthesis > ribosome biogenesis > rRNA biosynthesis
Child terms with annotated genes: Protein biosynthesis > ribosome biogenesis > rRNA biosynthesis > ITS2 rRNA removal > pre-rRNA cleavage factor (LAS1) (1); Protein biosynthesis > ribosome biogenesis > rRNA biosynthesis > ITS2 rRNA removal > polynucleotide kinase (GRC3) (1); Protein biosynthesis > ribosome biogenesis > rRNA biosynthesis > ITS2 rRNA removal > rRNA processing factor (APUM24) (1)
